External stimuli response > pathogen > effector-triggered immunity (ETI) network > EDS1-PAD4/SAG101 signalling heterodimers
Aegilops tauschii, MapMan bin assignment (PLAZA 5.0)

Identifier: 26.9.2.4
Parent bin: External stimuli response > pathogen > effector-triggered immunity (ETI) network
Child terms with annotated genes: External stimuli response > pathogen > effector-triggered immunity (ETI) network > EDS1-PAD4/SAG101 signalling heterodimers > component EDS1 (2); External stimuli response > pathogen > effector-triggered immunity (ETI) network > EDS1-PAD4/SAG101 signalling heterodimers > component PAD4 (1)

External stimuli response > pathogen > effector-triggered immunity (ETI) network > EDS1-PAD4/SAG101 signalling heterodimers > component EDS1 (2):
- AET4Gv20206500
- AET5Gv20493800

External stimuli response > pathogen > effector-triggered immunity (ETI) network > EDS1-PAD4/SAG101 signalling heterodimers > component PAD4 (1):
- AET4Gv20206500
